Organism: Pycnonotus jocosus. Proteins placed by automatic annotation (unreviewed entries).

Member: 3-hydroxyisobutyryl-CoA hydrolase (EC 3.1.2.4). Genes: Hibch (PYCJOC_R00235, A0A7L2PBG6)
  3-hydroxy-2-methylpropanoyl-CoA + H2O = 3-hydroxy-2-methylpropanoate + CoA + H(+) [RHEA:20888]

Pathway: L-valine degradation (amino-acid degradation) in Pycnonotus jocosus.
